CDP-diacylglycerol biosynthesis in Idiomarina loihiensis L2TR

Class: Phospholipid metabolism. Proteins placed by automatic annotation (unreviewed entries).

Sub-pathway: CDP-diacylglycerol from sn-glycerol 3-phosphate
Step 1 of 3: glycerol-3-phosphate 1-O-acyltransferase (EC 2.3.1.15). Genes: plsB (IL0263, Q5QUP4)
  sn-glycerol 3-phosphate + an acyl-CoA = a 1-acyl-sn-glycero-3-phosphate + CoA [RHEA:15325]
Step 2 of 3: 1-acylglycerol-3-phosphate O-acyltransferase (EC 2.3.1.51). Genes: plsC (IL1952, Q5QY13)
  a 1-acyl-sn-glycero-3-phosphate + an acyl-CoA = a 1,2-diacyl-sn-glycero-3-phosphate + CoA [RHEA:19709]
Step 3 of 3: phosphatidate cytidylyltransferase (EC 2.7.7.41). Genes: cdsA (IL0840, Q5QUF3)
  a 1,2-diacyl-sn-glycero-3-phosphate + CTP + H(+) = a CDP-1,2-diacyl-sn-glycerol + diphosphate [RHEA:16229]
